A KEGG organism pathway
Organism: Bifidobacterium catenulatum subsp. kashiwanohense JCM 15439 = DSM 21854 (Prokaryotes > Bacteria > Actinomycetota > Bifidobacterium)
The steps and any description are KEGG's general ones. This genome's genes are matched to them by orthology.

[Reactions]
* Succinate <=> Fumarate. Quinone + Succinate <=> Hydroquinone + Fumarate (R02164, EC 1.3.5.1). Catalysed by succinate dehydrogenase flavoprotein subunit: BBKW_0664; succinate dehydrogenase iron-sulfur subunit: BBKW_0663.
* Pyruvate => Acetyl-CoA. Acetyl-CoA + Formate <=> CoA + Pyruvate (R00212, EC 2.3.1.54). Catalysed by formate C-acetyltransferase: BBKW_1235.
* Pyruvate => (S)-2-Acetolactate. (S)-2-Acetolactate + CO2 <=> 2 Pyruvate (R00226, EC 2.2.1.6). Catalysed by acetolactate synthase I/II/III large subunit: BBKW_0234; acetolactate synthase I/III small subunit: BBKW_0233.
* Butanal => Butanoyl-CoA. Butanal + CoA + NAD+ <=> Butanoyl-CoA + NADH + H+ (R01172, EC 1.2.1.10). Catalysed by acetaldehyde dehydrogenase / alcohol dehydrogenase: BBKW_0348.

[Compounds on the reference map, across all species]
Pyruvate; Acetyl-CoA; L-Glutamate; 2-Oxoglutarate; Succinate; Succinyl-CoA; Fumarate; Methanol; Butanoyl-CoA; Acetoacetate; Acetone; Succinate semialdehyde; Butanoic acid; Acetoacetyl-CoA; 4-Aminobutanoate; (S)-3-Hydroxy-3-methylglutaryl-CoA; (R)-Malate; Diacetyl; (R)-Acetoin; Crotonoyl-CoA; 4-Hydroxybutanoic acid; (R)-3-Hydroxybutanoate; (S)-3-Hydroxybutanoyl-CoA; Maleic acid; Butanal; (S)-Acetoin; Propan-2-ol; Vinylacetyl-CoA; Glutaconyl-1-CoA; Butanoylphosphate; 2-Hydroxyglutarate; (R,R)-Butane-2,3-diol; (S,S)-Butane-2,3-diol; 2-Hydroxyglutaryl-CoA; (R)-3-Hydroxybutanoyl-CoA; (R)-3-((R)-3-Hydroxybutanoyloxy)butanoate; (S)-2-Acetolactate; 1-Butanol; Poly-beta-hydroxybutyrate; 3-Butynoate; 3-Butyn-1-al; 3-Butyn-1-ol; 4-Hydroxybutyryl-CoA; Methyl acetate; meso-2,3-Butanediol; Propane; Butane

This pathway is Butanoate metabolism - Bifidobacterium catenulatum subsp. kashiwanohense JCM 15439 = DSM 21854.
KEGG pathway bks00650
Class: Metabolism > Carbohydrate metabolism

[Related pathways]
* Glycolysis / Gluconeogenesis; Citrate cycle (TCA cycle); Alanine, aspartate and glutamate metabolism; Arginine and proline metabolism; Pyruvate metabolism; Vitamin B6 metabolism
